A KEGG organism pathway
Organism: Vitis vinifera (wine grape) (Eukaryotes > Plants > Eudicots > Grape family)
Projected from a reference pathway through KEGG orthologs, so not all of it need apply to this organism.

Reaction sequence 1 (genes listed for only part of it):
(1) L-Methionine => S-Adenosyl-L-methionine. Orthophosphate + Diphosphate + S-Adenosyl-L-methionine <=> ATP + L-Methionine + H2O (R00177, EC 2.5.1.6). Catalysed by S-adenosylmethionine synthetase: METK5 (100243560), METK2 (100244176), METK3 (100245243), METK4 (100251171), METK1 (100263678).
(2) S-Adenosyl-L-methionine => Nicotianamine. 3 S-Adenosyl-L-methionine <=> 3 5'-Methylthioadenosine + Nicotianamine (R00075, EC 2.5.1.43). Catalysed by nicotianamine synthase: 100244492, 100254544.
(3) Nicotianamine => 3''-Deamino-3''-oxonicotianamine. Reaction R07277. No gene is listed for this step.
(4) 3''-Deamino-3''-oxonicotianamine => 2'-Deoxymugineic acid. 2'-Deoxymugineic acid + NAD+ <=> 3''-Deamino-3''-oxonicotianamine + NADH + H+ (R07141, EC 1.1.1.285). Catalysed by 3''-deamino-3''-oxonicotianamine reductase: 100241482, 100242453, 100245420, 100247586, 100252687, 100257833, 100264447, 100268152, 109121530. Alternatively: 2'-Deoxymugineic acid + NADP+ <=> 3''-Deamino-3''-oxonicotianamine + NADPH + H+ (R07142, EC 1.1.1.285). Catalysed by 3''-deamino-3''-oxonicotianamine reductase: 100241482, 100242453, 100245420, 100247586, 100252687, 100257833, 100264447, 100268152, 109121530.
(5) 2'-Deoxymugineic acid => Mugineic acid. Reaction R07185. No gene is listed for this step.
(6) Mugineic acid => 3-Epihydroxymugineic acid. Reaction R07186. No gene is listed for this step.
(7) From the product of step 4: 2'-Deoxymugineic acid => 3-Epihydroxy-2'-deoxymugineic acid. Reaction R07187. No gene is listed for this step.
(8) 3-Epihydroxy-2'-deoxymugineic acid => 3-Epihydroxymugineic acid. Reaction R12826. No gene is listed for this step.

Further reactions:
  (S)-2,3-Epoxysqualene <=> beta-Amyrin (R06469, EC 5.4.99.39). Catalysed by beta-amyrin synthase: 100246387, 100249623, 100251248, 100251443, 100252187, 100254746, 100256581, 100259856, 100261496, 100265044.
  beta-Amyrin => Oleanolic acid. beta-Amyrin + 3 Oxygen + 3 [Reduced NADPH---hemoprotein reductase] <=> Oleanolic acid + 3 [Oxidized NADPH---hemoprotein reductase] + 4 H2O (R10924, EC 1.14.14.126). Catalysed by beta-amyrin 28-monooxygenase: 100241454, 100242305, 100242468, 100244714, CYP716A17 (100246675), CYP716A15 (100251813), 100255183, 100260260, 100262400, 100265713.
  (+)-Pinoresinol => Lariciresinol. Lariciresinol + NADP+ <=> (+)-Pinoresinol + NADPH + H+ (R10225, EC 1.23.1.1). Catalysed by pinoresinol/lariciresinol reductase: 100243193, 100248319, IFRL1 (100253437), 100259918, 100260187.
  Lariciresinol => Secoisolariciresinol. Secoisolariciresinol + NADP+ <=> Lariciresinol + NADPH + H+ (R10226, EC 1.23.1.2). Catalysed by pinoresinol/lariciresinol reductase: 100243193, 100248319, IFRL1, 100259918, 100260187.
  (-)-Pinoresinol => (-)-Lariciresinol. (-)-Lariciresinol + NADP+ <=> (-)-Pinoresinol + NADPH + H+ (R10227, EC 1.23.1.3). Catalysed by pinoresinol/lariciresinol reductase: 100243193, 100248319, IFRL1, 100259918, 100260187.
  (-)-Lariciresinol => (+)-Secoisolariciresinol. (+)-Secoisolariciresinol + NADP+ <=> (-)-Lariciresinol + NADPH + H+ (R10228, EC 1.23.1.4). Catalysed by pinoresinol/lariciresinol reductase: 100243193, 100248319, IFRL1, 100259918, 100260187.
  cis-beta-D-Glucosyl-2-hydroxycinnamate => cis-2-Hydroxycinnamate. cis-beta-D-Glucosyl-2-hydroxycinnamate + H2O <=> cis-2-Hydroxycinnamate + D-Glucose (R04998, EC 3.2.1.21). Catalysed by beta-glucosidase: BG1 (100232900), 100241205, 100245197, 100247567, 100247598, 100249344, 100250160, 100252190, 100252705, 100254458, 100255329, 100257320, 100259574, 100260409, 100260663, 100266625, 100267338; beta-glucosidase: 100246224, 100247643, 100254789, 100255282, 100256480, 100257904, 100267983, 100268012; beta-glucosidase: 100243556, 100250218, 100255914, 100267558, 104877310.
  Feruloyl-CoA => 6-Hydroxyferuloyl-CoA. Feruloyl-CoA + 2-Oxoglutarate + Oxygen <=> 6-Hydroxyferuloyl-CoA + Succinate + CO2 (R11549, EC 1.14.11.61). Catalysed by feruloyl-CoA 6-hydroxylase: 100251923, 100257056.
  Scopoletin => Scopolin. UDP-glucose + Scopoletin <=> UDP + Scopolin (R03594, EC 2.4.1.128). Catalysed by scopoletin glucosyltransferase: 100252102.
  Scopoletin => Fraxetin. Scopoletin + 2-Oxoglutarate + Oxygen <=> Fraxetin + Succinate + CO2 (R12222, EC 1.14.11.60). Catalysed by scopoletin 8-hydroxylase: 100259503, 100854658, 104877301.
  Fraxetin => Sideretin. Fraxetin + [Reduced NADPH---hemoprotein reductase] + Oxygen <=> Sideretin + [Oxidized NADPH---hemoprotein reductase] + H2O (R12223, EC 1.14.14.164). Catalysed by fraxetin 5-hydroxylase: 100247206.
  3-Dehydroshikimate => 3,5-Dehydroshikimate. 3-Dehydroshikimate + NADP+ <=> 3,5-Dehydroshikimate + NADPH + H+ (R12885, EC 1.1.1.25). Catalysed by 3-dehydroquinate dehydratase / shikimate dehydrogenase: 100242676, 100243536, 100248678, 100253776.
  Gallate => 1-O-Galloyl-beta-D-glucose. UDP-glucose + Gallate <=> UDP + 1-O-Galloyl-beta-D-glucose (R03297, EC 2.4.1.136). Catalysed by gallate 1-beta-glucosyltransferase: 100245274, GT1 (100246123), GT3 (100247052).

Name of this pathway: Biosynthesis of various plant secondary metabolites - Vitis vinifera (wine grape)
KEGG pathway vvi00999
Class: Metabolism > Biosynthesis of other secondary metabolites
